A KEGG organism pathway
Organism: Campylobacter californiensis (Prokaryotes > Bacteria > Campylobacterota > Campylobacter)
Projected from a reference pathway through KEGG orthologs, so not all of it need apply to this organism.

## Reactions
  alpha-Aminopropiononitrile => Alanine. alpha-Aminopropiononitrile + 2 H2O <=> Alanine + Ammonia (R03542, EC 3.5.5.1). Catalysed by nitrilase: CCAL_0398.
  gamma-Amino-gamma-cyanobutanoate => Glutamate. gamma-Amino-gamma-cyanobutanoate + 2 H2O <=> Glutamate + Ammonia (R01887, EC 3.5.5.1). Catalysed by nitrilase: CCAL_0398.
  L-Asparagine => L-Aspartate. L-Asparagine + H2O <=> L-Aspartate + Ammonia (R00485, EC 3.5.1.1). Catalysed by L-asparaginase: ansB (CCAL_0704).
  Glycine <=> L-Serine. 5,10-Methylenetetrahydrofolate + Glycine + H2O <=> Tetrahydrofolate + L-Serine (R00945, EC 2.1.2.1). Catalysed by glycine hydroxymethyltransferase: glyA (CCAL_0416).

The pathway described above: Cyanoamino acid metabolism - Campylobacter californiensis
KEGG pathway ccaq00460
Class: Metabolism > Metabolism of other amino acids
